Lysine degradation in Trichoplax adhaerens
Subsystem of Path2Models BMID000000141392, a genome-scale metabolic model of Trichoplax adhaerens. It holds 20 reactions and 34 genes.
The model assigns no subsystems; reactions are grouped by the KEGG pathway of their KEGG reaction, so a group may be only a fragment of its pathway. Arrows are two-way because the pipeline did not curate directions.

1. (S)-3-Hydroxybutanoyl-CoA hydro-lyase (MNXR1863_i), EC 4.2.1.-, 4.2.1.116, 4.2.1.17, 4.2.1.55
   H2O + crotonoyl-CoA(4-) <-> (S)-3-hydroxybutanoyl-CoA(4-)  (intracellular)
   Genes: TRIADDRAFT_52223 or TRIADDRAFT_58079 or TRIADDRAFT_63801
   KEGG R03026

2. (S)-3-Hydroxybutanoyl-CoA:NAD+ oxidoreductase (MNXR2899_i), EC 1.1.1.157, 1.1.1.211, 1.1.1.35
   H(+) + NADH(2-) + acetoacetyl-CoA(4-) <-> (S)-3-hydroxybutanoyl-CoA(4-) + NAD(+)  (intracellular)
   Genes: TRIADDRAFT_63801
   KEGG R01975

3. 4-Trimethylammoniobutanal:NAD+ 1-oxidoreductase (MNXR6959_i), EC 1.2.1.3, 1.2.1.47
   H2O + NAD(+) + 4-trimethylammoniobutanal <-> 2 H(+) + NADH(2-) + 4-(trimethylammonio)butanoate  (intracellular)
   Genes: TRIADDRAFT_21102 or TRIADDRAFT_23891 or TRIADDRAFT_35608 or TRIADDRAFT_37388 or TRIADDRAFT_59449
   KEGG R03283

4. 4-Trimethylammoniobutanoate,2-oxoglutarate:oxygen oxidoreductase (3-hydroxylating) (MNXR33463_i), EC 1.14.11.1
   CO(2) + succinate(2-) + carnitine <-> 2-oxoglutarate + dioxygen + 4-(trimethylammonio)butanoate  (intracellular)
   Genes: TRIADDRAFT_38529
   KEGG R02397

5. N6-(L-1,3-Dicarboxypropyl)-L-lysine:NADP+ oxidoreductase (L-lysine-forming) (MNXR4762_i), EC 1.5.1.7, 1.5.1.8
   H2O + L-saccharopine + NADP(+) <-> H(+) + 2-oxoglutarate + NADPH + L-lysinium(1+)  (intracellular)
   Genes: TRIADDRAFT_36926
   KEGG R00716

6. Protein lysine,2-oxoglutarate:oxygen oxidoreductase (5-hydroxylating) (MNXR59482_i), EC 1.14.11.4
   CO(2) + H2O + succinate(2-) + a [procollagen]-5-hydroxy-L-lysine <-> 2-oxoglutarate + dioxygen + Protein lysine  (intracellular)
   Genes: TRIADDRAFT_50405
   KEGG R03376

7. N6-(L-1,3-Dicarboxypropyl)-L-lysine:NAD+ oxidoreductase (L-lysine-forming) (MNXR4761_i), EC 1.5.1.7
   H2O + L-saccharopine + NAD(+) <-> H(+) + NADH(2-) + 2-oxoglutarate + L-lysinium(1+)  (intracellular)
   Genes: TRIADDRAFT_36926
   KEGG R00715

8. N6-(L-1,3-Dicarboxypropyl)-L-lysine:NAD+ oxidoreductase (MNXR32776_i), EC 1.5.1.9
   H2O + L-saccharopine + NAD(+) <-> H(+) + NADH(2-) + allysine zwitterion + L-glutamate  (intracellular)
   Genes: TRIADDRAFT_36926
   KEGG R02313

9. L-2-Aminoadipate-6-semialdehyde:NAD+ 6-oxidoreductase (MNXR321_i), EC 1.2.1.-, 1.2.1.31
   H2O + allysine zwitterion + NAD(+) <-> 2 H(+) + NADH(2-) + L-2-aminoadipate  (intracellular)
   Genes: TRIADDRAFT_35608
   KEGG R03102

10. L-2-Aminoadipate-6-semialdehyde:NADP+ 6-oxidoreductase (MNXR5503_i), EC 1.2.1.31
   H2O + allysine zwitterion + NADP(+) <-> 2 H(+) + L-2-aminoadipate + NADPH  (intracellular)
   Genes: TRIADDRAFT_35608
   KEGG R03103

11. Butanoyl-CoA:(acceptor) 2,3-oxidoreductase (MNXR410_i), EC 1.3.1.44, 1.3.8.1, 1.3.99.2
   H(+) + NADH(2-) + crotonoyl-CoA(4-) <-> butanoyl-CoA + NAD(+)  (intracellular)
   Genes: TRIADDRAFT_18987 or TRIADDRAFT_27680 or TRIADDRAFT_28074 or TRIADDRAFT_38001 or TRIADDRAFT_58518
   KEGG R01171

12. N6-(L-1,3-Dicarboxypropyl)-L-lysine:NADP+ oxidoreductase (MNXR32358_i), EC 1.5.1.10, 1.5.1.9
   H2O + L-saccharopine + NADP(+) <-> H(+) + allysine zwitterion + NADPH + L-glutamate  (intracellular)
   Genes: TRIADDRAFT_36926
   KEGG R02315

13. R03875 (MNXR59554_i), EC 2.1.1.43, 2.1.1.59, 2.1.1.60
   H(+) + S-adenosyl-L-homocysteine + Protein N6-methyl-L-lysine <-> S-adenosyl-L-methionine + Protein lysine  (intracellular)
   Genes: TRIADDRAFT_26073 or TRIADDRAFT_26103 or TRIADDRAFT_29474 or TRIADDRAFT_31338 or TRIADDRAFT_32357 or TRIADDRAFT_50258 or TRIADDRAFT_54228 or TRIADDRAFT_58052 or TRIADDRAFT_59058 or TRIADDRAFT_61660 or TRIADDRAFT_61865 or TRIADDRAFT_62004 or TRIADDRAFT_64362
   KEGG R03875

14. S-adenosyl-L-methionine:cytochrome-c-L-lysine N6-methyltransferase (MNXR59727_i), EC 2.1.1.43, 2.1.1.59, 2.1.1.60
   S-adenosyl-L-homocysteine + protein N6,N6-dimethyl-L-lysine <-> S-adenosyl-L-methionine + Protein N6-methyl-L-lysine  (intracellular)
   Genes: TRIADDRAFT_26073 or TRIADDRAFT_26103 or TRIADDRAFT_29474 or TRIADDRAFT_31338 or TRIADDRAFT_32357 or TRIADDRAFT_50258 or TRIADDRAFT_54228 or TRIADDRAFT_58052 or TRIADDRAFT_59058 or TRIADDRAFT_61660 or TRIADDRAFT_61865 or TRIADDRAFT_62004 or TRIADDRAFT_64362
   KEGG R04866

15. S-adenosyl-L-methionine:cytochrome-c-L-lysine N6-methyltransferase (MNXR3350_i), EC 2.1.1.43, 2.1.1.59, 2.1.1.60
   S-adenosyl-L-homocysteine + Protein N6,N6,N6-trimethyl-L-lysine <-> S-adenosyl-L-methionine + protein N6,N6-dimethyl-L-lysine  (intracellular)
   Genes: TRIADDRAFT_26073 or TRIADDRAFT_26103 or TRIADDRAFT_29474 or TRIADDRAFT_31338 or TRIADDRAFT_32357 or TRIADDRAFT_50258 or TRIADDRAFT_54228 or TRIADDRAFT_58052 or TRIADDRAFT_59058 or TRIADDRAFT_61660 or TRIADDRAFT_61865 or TRIADDRAFT_62004 or TRIADDRAFT_64362
   KEGG R04867

16. Acetyl-CoA:acetyl-CoA C-acetyltransferase (MNXR341_i), EC 2.3.1.16, 2.3.1.9
   CoA + acetoacetyl-CoA(4-) <-> 2 acetyl-CoA(4-)  (intracellular)
   Genes: TRIADDRAFT_60963
   KEGG R00238

17. UDPgalactose:procollagen-5-hydroxy-L-lysine D-galactosyltransferase (MNXR59483_i), EC 2.4.1.50
   H(+) + UDP + procollagen 5-(D-galactosyloxy)-L-lysine <-> UDP-alpha-D-galactose + a [procollagen]-5-hydroxy-L-lysine  (intracellular)
   Genes: TRIADDRAFT_21834
   KEGG R03380

18. 2-Oxoadipate:lipoamde 2-oxidoreductase(decarboxylating and acceptor-succinylating) (MNXR48472_i), EC 1.2.4.2
   2 H(+) + 2-oxoadipate(2-) + Enzyme N6-(lipoyl)lysine <-> CO(2) + [Dihydrolipoyllysine-residue succinyltransferase] S-glutaryldihydrolipoyllysine  (intracellular)
   Genes: TRIADDRAFT_23841
   KEGG R01940

19. Glutaryl-CoA:dihydrolipoamide S-succinyltransferase (MNXR15077_i), EC 2.3.1.61
   dihydrolipoylprotein + glutaryl-CoA(5-) <-> CoA + [Dihydrolipoyllysine-residue succinyltransferase] S-glutaryldihydrolipoyllysine  (intracellular)
   Genes: TRIADDRAFT_61268
   KEGG R02571

20. Glutaryl-CoA:(acceptor) 2,3-oxidoreductase (decarboxylating) (MNXR58248_i), EC 1.3.8.6, 1.3.99.7
   CO(2) + crotonoyl-CoA(4-) + a reduced electron-transfer flavoprotein <-> Electron-transferring flavoprotein + glutaryl-CoA(5-)  (intracellular)
   Genes: TRIADDRAFT_63329
   KEGG R02488

Genes: TRIADDRAFT_63801, TRIADDRAFT_52223, TRIADDRAFT_58079, TRIADDRAFT_60963, TRIADDRAFT_36926, TRIADDRAFT_38529, TRIADDRAFT_21102, TRIADDRAFT_23891, TRIADDRAFT_35608, TRIADDRAFT_37388, TRIADDRAFT_59449, TRIADDRAFT_26073, TRIADDRAFT_26103, TRIADDRAFT_29474, TRIADDRAFT_31338, TRIADDRAFT_32357, TRIADDRAFT_50258, TRIADDRAFT_54228, TRIADDRAFT_58052, TRIADDRAFT_59058, TRIADDRAFT_61660, TRIADDRAFT_61865, TRIADDRAFT_62004, TRIADDRAFT_64362, TRIADDRAFT_21834, TRIADDRAFT_50405, TRIADDRAFT_23841, TRIADDRAFT_63329, TRIADDRAFT_61268, TRIADDRAFT_18987, TRIADDRAFT_27680, TRIADDRAFT_28074, TRIADDRAFT_38001, TRIADDRAFT_58518